Myo-inositol biosynthesis in Rozella allomycis CSF55

Class: Polyol metabolism. Proteins placed by automatic annotation (unreviewed entries).

Sub-pathway: myo-inositol from D-glucose 6-phosphate
Step 1 of 2: inositol-3-phosphate synthase (EC 5.5.1.4). Genes: O9G_002033 (A0A075AXC1)
  D-glucose 6-phosphate = 1D-myo-inositol 3-phosphate [RHEA:10716]
